Organism: Hordeum vulgare
Source: MapMan bin assignment (PLAZA 5.0)

SUN-WIP complex (5):
Horvu_MOREX_2H01G491400, Horvu_MOREX_3H01G246200, Horvu_MOREX_5H01G417200, Horvu_MOREX_7H01G289700, Horvu_MOREX_1H01G126800

Myosin-SUN-WIP adaptor (2):
Horvu_MOREX_3H01G206600 Horvu_MOREX_7H01G038800

MapMan bin: Cytoskeleton organisation > nuclear dynamics > nuclear movement
Identifier: 20.4.2
Parent bin: Cytoskeleton organisation > nuclear dynamics
Child terms with annotated genes: Cytoskeleton organisation > nuclear dynamics > nuclear movement > SUN-WIP cytoskeleton-nucleoskeleton-linker complex (5); Cytoskeleton organisation > nuclear dynamics > nuclear movement > myosin-SUN-WIP adaptor (WIT) (2)
